Pathway: Pentose phosphate pathway - Janthinobacterium tructae
KEGG pathway jas00030
Organism: Janthinobacterium tructae (Prokaryotes > Bacteria > Betaproteobacteria > Janthinobacterium)
Projected from a reference pathway through KEGG orthologs, so not all of it need apply to this organism.
Class: Metabolism > Carbohydrate metabolism

The pentose phosphate pathway is a process of glucose turnover that produces NADPH as reducing equivalents and pentoses as essential parts of nucleotides. There are two different phases in the pathway. One is irreversible oxidative phase in which glucose-6P is converted to ribulose-5P by oxidative decarboxylation, and NADPH is generated. The other is reversible non-oxidative phase in which phosphorylated sugars are interconverted to generate xylulose-5P, ribulose-5P, and ribose-5P. Phosphoribosyl pyrophosphate (PRPP) formed from ribose-5P is an activated compound used in the biosynthesis of histidine and purine/pyrimidine nucleotides. This pathway map also shows the Entner-Doudoroff pathway where 6-P-gluconate is dehydrated and then cleaved into pyruvate and glyceraldehyde-3P.

## Pentose phosphate pathway, non-oxidative phase, fructose-6P => ribose-5P (module M00007, complete in this genome)
Step 1: D-Fructose 6-phosphate + D-Glyceraldehyde 3-phosphate <=> D-Erythrose 4-phosphate + D-Xylulose 5-phosphate (R01067, EC 2.2.1.1). Catalysed by transketolase: tkt (FJQ89_23495).
Step 2: D-Erythrose 4-phosphate + D-Fructose 6-phosphate <=> Sedoheptulose 7-phosphate + D-Glyceraldehyde 3-phosphate. Sedoheptulose 7-phosphate + D-Glyceraldehyde 3-phosphate <=> D-Erythrose 4-phosphate + D-Fructose 6-phosphate (R08575, EC 2.2.1.2). Catalysed by transaldolase: tal (FJQ89_05355), tal (FJQ89_12415).
Step 3: Sedoheptulose 7-phosphate + D-Glyceraldehyde 3-phosphate <=> D-Ribose 5-phosphate + D-Xylulose 5-phosphate (R01641, EC 2.2.1.1). Catalysed by transketolase: tkt.
Step 4: D-Xylulose 5-phosphate <=> D-Ribulose 5-phosphate. D-Ribulose 5-phosphate <=> D-Xylulose 5-phosphate (R01529, EC 5.1.3.1). Catalysed by ribulose-phosphate 3-epimerase: FJQ89_21480.
Step 5: D-Ribulose 5-phosphate <=> D-Ribose 5-phosphate. D-Ribose 5-phosphate <=> D-Ribulose 5-phosphate (R01056, EC 5.3.1.6). Catalysed by ribose 5-phosphate isomerase A: rpiA (FJQ89_12355).

## Pentose phosphate pathway (Pentose phosphate cycle) (module M00004, partly present)
Step 1: beta-D-Glucose 6-phosphate => D-Glucono-1,5-lactone 6-phosphate. beta-D-Glucose 6-phosphate + NADP+ <=> D-Glucono-1,5-lactone 6-phosphate + NADPH + H+ (R02736, EC 1.1.1.363, 1.1.1.49). Catalysed by glucose-6-phosphate 1-dehydrogenase: zwf (FJQ89_12405). Alternatively: beta-D-Glucose 6-phosphate + NAD+ <=> D-Glucono-1,5-lactone 6-phosphate + NADH + H+ (R10907, EC 1.1.1.363). Catalysed by glucose-6-phosphate 1-dehydrogenase: zwf.
Step 2: D-Glucono-1,5-lactone 6-phosphate => 6-Phospho-D-gluconate. Reaction R02035. No gene is listed for this step.
Step 3: 6-Phospho-D-gluconate => D-Ribulose 5-phosphate. Reaction R01528 or R10221. No gene is listed for this step.
Step 4: D-Ribulose 5-phosphate <=> D-Xylulose 5-phosphate. Reaction R01529 (FJQ89_21480), as in step 4 of module M00007.
Step 5: From the product of step 3: D-Ribulose 5-phosphate <=> D-Ribose 5-phosphate. Reaction R01056 (rpiA), as in step 5 of module M00007.
Step 6: D-Ribose 5-phosphate + D-Xylulose 5-phosphate <=> Sedoheptulose 7-phosphate + D-Glyceraldehyde 3-phosphate. Reaction R01641 (tkt), as in step 3 of module M00007.
Step 7: Sedoheptulose 7-phosphate + D-Glyceraldehyde 3-phosphate <=> D-Erythrose 4-phosphate + D-Fructose 6-phosphate. Reaction R08575 (tal), as in step 2 of module M00007.
Step 8: D-Erythrose 4-phosphate + D-Xylulose 5-phosphate <=> D-Fructose 6-phosphate + D-Glyceraldehyde 3-phosphate. Reaction R01067 (tkt), as in step 1 of module M00007.
Step 9: D-Fructose 6-phosphate <=> alpha-D-Glucose 6-phosphate. alpha-D-Glucose 6-phosphate <=> D-Fructose 6-phosphate (R13199, EC 5.3.1.9). Catalysed by glucose-6-phosphate isomerase: FJQ89_12390.
Step 10: alpha-D-Glucose 6-phosphate <=> beta-D-Glucose 6-phosphate (R02739, EC 5.3.1.9). Catalysed by glucose-6-phosphate isomerase: FJQ89_12390.

## Entner-Doudoroff pathway, glucose-6P => glyceraldehyde-3P + pyruvate (module M00008, partly present)
Step 1: beta-D-Glucose 6-phosphate => D-Glucono-1,5-lactone 6-phosphate. Reaction R02736 (zwf), as in step 1 of module M00004.
Step 2: D-Glucono-1,5-lactone 6-phosphate => 6-Phospho-D-gluconate. Reaction R02035. No gene is listed for this step.
Step 3: 6-Phospho-D-gluconate => 2-Dehydro-3-deoxy-6-phospho-D-gluconate. 6-Phospho-D-gluconate <=> 2-Dehydro-3-deoxy-6-phospho-D-gluconate + H2O (R02036, EC 4.2.1.12). Catalysed by phosphogluconate dehydratase: FJQ89_12385.
Step 4: 2-Dehydro-3-deoxy-6-phospho-D-gluconate <=> D-Glyceraldehyde 3-phosphate + Pyruvate (R05605, EC 4.1.2.14). Catalysed by 2-dehydro-3-deoxyphosphogluconate aldolase / (4S)-4-hydroxy-2-oxoglutarate aldolase: eda (FJQ89_12380), eda (FJQ89_18855).

## Formaldehyde assimilation, ribulose monophosphate pathway (module M00345, partly present)
Step 1: D-Ribulose 5-phosphate + Formaldehyde <=> D-arabino-Hex-3-ulose 6-phosphate. Reaction R05338. No gene is listed for this step.
Step 2: D-arabino-Hex-3-ulose 6-phosphate <=> D-Fructose 6-phosphate. Reaction R05339. No gene is listed for this step.
Step 3: D-Fructose 6-phosphate => D-Fructose 1,6-bisphosphate. ATP + D-Fructose 6-phosphate <=> ADP + D-Fructose 1,6-bisphosphate (R00756, EC 2.7.1.11). Catalysed by ATP-dependent phosphofructokinase / diphosphate-dependent phosphofructokinase: FJQ89_15790.
Step 4: D-Fructose 1,6-bisphosphate <=> D-Glyceraldehyde 3-phosphate. D-Fructose 1,6-bisphosphate <=> Glycerone phosphate + D-Glyceraldehyde 3-phosphate (R01068, EC 4.1.2.13). Catalysed by fructose-bisphosphate aldolase, class II: FJQ89_15660.

## Further reactions
* D-Ribose 5-phosphate <=> 5-Phospho-alpha-D-ribose 1-diphosphate. ATP + D-Ribose 5-phosphate <=> AMP + 5-Phospho-alpha-D-ribose 1-diphosphate (R01049, EC 2.7.6.1). Catalysed by ribose-phosphate pyrophosphokinase: FJQ89_20520.
* 2-Dehydro-3-deoxy-D-gluconate => 2-Dehydro-3-deoxy-6-phospho-D-gluconate. ATP + 2-Dehydro-3-deoxy-D-gluconate <=> ADP + 2-Dehydro-3-deoxy-6-phospho-D-gluconate (R01541, EC 2.7.1.45). Catalysed by 2-dehydro-3-deoxygluconokinase: FJQ89_07965.
* D-Fructose 6-phosphate <=> D-Fructose 1,6-bisphosphate. Diphosphate + D-Fructose 6-phosphate <=> Orthophosphate + D-Fructose 1,6-bisphosphate (R00764, EC 2.7.1.90). Catalysed by ATP-dependent phosphofructokinase / diphosphate-dependent phosphofructokinase: FJQ89_15790.
* D-Fructose 1,6-bisphosphate => D-Fructose 6-phosphate. D-Fructose 1,6-bisphosphate + H2O <=> D-Fructose 6-phosphate + Orthophosphate (R00762, EC 3.1.3.11). Catalysed by fructose-1,6-bisphosphatase I: FJQ89_13650.
* alpha-D-Glucose 6-phosphate <=> beta-D-Fructose 6-phosphate (R02740, EC 5.3.1.9). Catalysed by glucose-6-phosphate isomerase: FJQ89_12390.
* D-Gluconic acid => 6-Phospho-D-gluconate. ATP + D-Gluconic acid <=> ADP + 6-Phospho-D-gluconate (R01737, EC 2.7.1.12). Catalysed by gluconokinase: FJQ89_00735.
* D-Gluconic acid <=> 2-Keto-D-gluconic acid. D-Gluconic acid + NADP+ <=> 2-Keto-D-gluconic acid + NADPH + H+ (R01739, EC 1.1.1.215). Catalysed by glyoxylate/hydroxypyruvate/2-ketogluconate reductase: FJQ89_07960.
* D-Glycerate => 2-Phospho-D-glycerate. D-Glycerate + ATP <=> 2-Phospho-D-glycerate + ADP (R08572, EC 2.7.1.165). Catalysed by glycerate 2-kinase: FJQ89_26390.
* D-Glucose => D-Glucono-1,5-lactone. D-Glucose + Quinone <=> D-Glucono-1,5-lactone + Hydroquinone (R00305, EC 1.1.5.9). Catalysed by glucose dehydrogenase: FJQ89_06195.
* D-Glucono-1,5-lactone => D-Gluconic acid. D-Glucono-1,5-lactone + H2O <=> D-Gluconic acid (R01519, EC 3.1.1.17). Catalysed by gluconolactonase: FJQ89_24525.
* D-Ribose <=> D-Ribose 5-phosphate. ATP + D-Ribose <=> ADP + D-Ribose 5-phosphate (R01051, EC 2.7.1.15). Catalysed by ribokinase: rbsK (FJQ89_17440).
* alpha-D-Ribose 1-phosphate <=> D-Ribose 5-phosphate (R01057, EC 5.4.2.2, 5.4.2.7). Catalysed by phosphoglucomutase: FJQ89_13360; phosphopentomutase: FJQ89_22995; phosphomannomutase / phosphoglucomutase: FJQ89_14485.
* beta-D-Glucose <=> D-Glucono-1,5-lactone. beta-D-Glucose + NAD+ <=> D-Glucono-1,5-lactone + NADH + H+ (R01520, EC 1.1.1.47). Catalysed by glucose 1-dehydrogenase: FJQ89_23960.
* beta-D-Glucose <=> D-Glucono-1,5-lactone. beta-D-Glucose + NADP+ <=> D-Glucono-1,5-lactone + NADPH + H+ (R01521, EC 1.1.1.47). Catalysed by glucose 1-dehydrogenase: FJQ89_23960.
* 2-Deoxy-D-ribose 1-phosphate <=> 2-Deoxy-D-ribose 5-phosphate (R02749, EC 5.4.2.7). Catalysed by phosphopentomutase: FJQ89_22995.
* 2-Deoxy-D-ribose 5-phosphate <=> D-Glyceraldehyde 3-phosphate. 2-Deoxy-D-ribose 5-phosphate <=> D-Glyceraldehyde 3-phosphate + Acetaldehyde (R01066, EC 4.1.2.4). Catalysed by deoxyribose-phosphate aldolase: deoC (FJQ89_23000).
* Deoxyribose <=> 2-Deoxy-D-ribose 5-phosphate. 2-Deoxy-D-ribose 5-phosphate + ADP <=> Deoxyribose + ATP (R02750, EC 2.7.1.15). Catalysed by ribokinase: rbsK.
* D-Glucose => D-Glucono-1,5-lactone. D-Glucose + Ubiquinone <=> D-Glucono-1,5-lactone + Ubiquinol (R06620, EC 1.1.5.2). Catalysed by quinoprotein glucose dehydrogenase: FJQ89_03545, FJQ89_27030.

## Modules complete in this genome
* PRPP biosynthesis, ribose-5P => PRPP (M00005)
* Pentose phosphate pathway, non-oxidative phase, fructose-6P => ribose-5P (M00007)
